apigenin glycosides biosynthesis

Organism: Zea mays P39
Source: MaizeGDB_E2P2_P39 E2P2 pathway table (computationally predicted pathway/genome database)

Reaction steps:
1. apigenin + UDP-α-D-glucose => 7-O-β-D-glucosyl-apigenin + UDP + H+ (EC 2.4.1.81; RXN-5021)
   no enzyme is linked to this step in the database
2. 7-O-β-D-glucosyl-apigenin + malonyl-CoA => apigenin 7-O(6-malonyl-β-D-glucoside) + coenzyme A (EC 2.3.1.115; RXN-9700)
   enzyme: isoflavone-7-O-beta-glucoside 6''-O-malonyltransferase, encoded by Zm00040ab069230, Zm00040ab102810, Zm00040ab204050, Zm00040ab240560, Zm00040ab441560
3. UDP-β-L-rhamnose + 7-O-β-D-glucosyl-apigenin => apigenin 7-O-neohesperidoside + UDP + H+ (EC 2.4.1.236; RXN-9699)
   no enzyme is linked to this step in the database
   follows step 1
4. 7-O-β-D-glucosyl-apigenin + UDP-D-apiose => H+ + 7-O-(β-D-apiofuranosyl-(1-2)-β-D-glucosyl)-apigenin + UDP (EC 2.4.2.25; FLAVONE-APIOSYLTRANSFERASE-RXN)
   no enzyme is linked to this step in the database
   follows step 1
5. UDP-α-D-glucose + 7-O-β-D-glucosyl-apigenin => apigenin-7-O-gentiobioside + UDP + H+ (EC 2.4.1.-; RXN-13800)
   no enzyme is linked to this step in the database
   follows step 1

Genes (5): Zm00040ab069230, Zm00040ab102810, Zm00040ab204050, Zm00040ab240560, Zm00040ab441560

Identifier: PWY-6010
Pathway class: Flavone Biosynthesis
Linked pathways: apigenin -> luteolin biosynthesis
Expected taxonomic range: Viridiplantae
Expected taxonomic range: Viridiplantae
References: PMID 5058406, 6497385, 1939145, 16137727, 11130659, 12224601, 18645020

Summary (from the reference record of this pathway):
Flavonoids are highly diverse class of plant secondary metabolites (with about 9000 compounds have been identified so far [PMID 16137727] synthesized by the phenylpropanoid pathway. They exhibit a wide range of biological functions in higher plants such as UV protection, flower coloration, and antimicrobial activity [PMID 11130659]. They also exhibit antioxidant and anticancer properties [PMID 12224601] [PMID 18645020]. Flavones Flavones are a class of flavonoid synthesized from flavanones as the direct biosynthetical precursor. Flavone formation in various tissues of a wide range of higher and lower plant species is catalyzed by the flavone synthase belong to the plant cytochrome P450 superfamily[PMID 18645020]. The flavones can be classified into several subgroups Based on (i) hydroxylation, (ii) O-methylation, (iii) C-methylation, (iv) isoprenylation, or (v) methylenedioxy substitutions. Flavones mostly occur as 7-O-glycosides, but substitution can be found at any other hydroxylated position also
